Pathway: Folate transport and metabolism - Mycoplasma haemocanis
KEGG pathway mhe04981
Organism: Mycoplasma haemocanis (Prokaryotes > Bacteria > Mycoplasmatota > Mycoplasma)
Genes are placed on KEGG's reference pathway by orthology. The organism may not use every step.
Only part of this genome's gene assignments is listed here.
Class: Organismal Systems > Digestive system

[Genes]
glyA (MHC_00450): glycine hydroxymethyltransferase [K00600; EC 2.1.2.1]
